CTP biosynthesis via de novo pathway in Methanoculleus taiwanensis

Class: Pyrimidine metabolism. Proteins placed by automatic annotation (unreviewed entries).

Sub-pathway: UDP from UMP (UMPK route)
Step 1 of 1: UMP kinase (EC 2.7.4.22). Genes: pyrH (ABH15_09745, A0A498H1U8)
  UMP + ATP = UDP + ADP [RHEA:24400]

Sub-pathway: CTP from UDP
Step 2 of 2: CTP synthase (glutamine hydrolyzing) (EC 6.3.4.2). Genes: pyrG (ABH15_04295, A0A498H5J3)
  UTP + L-glutamine + ATP + H2O = CTP + L-glutamate + ADP + phosphate + 2 H(+) [RHEA:26426]
  L-glutamine + H2O = L-glutamate + NH4(+) [RHEA:15889]
  UTP + NH4(+) + ATP = CTP + ADP + phosphate + 2 H(+) [RHEA:16597]
